Organism: Mus musculus (translated from human by orthology)
Evidence: text mining, prediction, high-throughput screens or automatic expansion of pathway diagrams; not curated as such by hand

Text-mined or predicted regulation:
Atm (Serine-protein kinase ATM) acts on [this gene product] [REACH, Sparser; PMID 24469230]
Transcription factors without a cited paper, each regulates transcription of [this gene product]: Arid2, Mnt, Prox1, Snai2, Sox9, Znf750 [ReMap, DoRothEA confidence D]; Cebpa, Ctcf, Egr1, Esr1, Fos, Foxp1, Hnf4a, Prdm14, Tp53 [PAZAR, DoRothEA confidence D]; Ep300 [ENCODE-distal]; Foxa1, Tfap2c [ARACNe-GTEx, PAZAR, DoRothEA confidence D]; Klf5, Tp63 [ARACNe-GTEx, ReMap, DoRothEA confidence C]; Stat1, Znf263 [HOCOMOCO, JASPAR, PAZAR, DoRothEA confidence C]

Target: Trim29
Identifier: Q8R2Q0
Protein name: Tripartite motif-containing protein 29